Organism: Treponema primitia ZAS-2. Proteins placed by automatic annotation (unreviewed entries).

Sub-pathway: L-arginine from L-ornithine and carbamoyl phosphate
Step 2 of 3: argininosuccinate synthase (EC 6.3.4.5). Genes: argG (TREPR_3350, F5YK67)
  L-citrulline + L-aspartate + ATP = 2-(N(omega)-L-arginino)succinate + AMP + diphosphate + H(+) [RHEA:10932]
Step 3 of 3: argininosuccinate lyase (EC 4.3.2.1). Genes: argH (TREPR_3357, F5YK60)
  2-(N(omega)-L-arginino)succinate = fumarate + L-arginine [RHEA:24020]

Sub-pathway: N(2)-acetyl-L-ornithine from L-glutamate
Step 1 of 4: amino-acid N-acetyltransferase (EC 2.3.1.1). Genes: argA (TREPR_3773, F5YPR8)
  L-glutamate + acetyl-CoA = N-acetyl-L-glutamate + CoA + H(+) [RHEA:24292]
Step 2 of 4: acetylglutamate kinase (EC 2.7.2.8). Genes: argB (TREPR_3333, F5YK84)
  N-acetyl-L-glutamate + ATP = N-acetyl-L-glutamyl 5-phosphate + ADP [RHEA:14629]
Step 3 of 4: N-acetyl-gamma-glutamyl-phosphate reductase (EC 1.2.1.38). Genes: argC (TREPR_3332, F5YK85)
  N-acetyl-L-glutamate 5-semialdehyde + phosphate + NADP(+) = N-acetyl-L-glutamyl 5-phosphate + NADPH + H(+) [RHEA:21588]

Not placed at a step:
Other members. Genes: argR (TREPR_2248, F5YIF5)

Pathway: L-arginine biosynthesis (amino-acid biosynthesis) in Treponema primitia ZAS-2.
